PK20942.1 targets
Cannabis sativa, PlantRegMap

Method: promoter scan with the factor's binding motif, no further support

Genes with the motif in their promoter (701):
PK00026.1 PK00136.9 PK00149.2 PK00171.1_4 PK00246.1 PK00246.1_2 PK00301.1 PK00320.1 PK00336.1_2 PK00392.4_2 PK00457.1 PK00457.2 PK00491.1 PK00580.1 PK00727.1_2 PK00760.2 PK00760.2_2 PK00809.1_3 PK00855.1_2 PK00865.3 PK00904.1_3 PK00904.1_4 PK00904.2_3 PK00904.2_4 PK01187.1_2
PK01187.1_4 PK01238.1 PK01238.1_2 PK01303.1_5 PK01303.2_3 PK01412.2 PK01487.1_67 PK01556.3 PK01556.3_10 PK01556.3_12 PK01556.3_14 PK01556.3_15 PK01556.3_16 PK01556.3_17 PK01556.3_18 PK01556.3_19 PK01556.3_2 PK01556.3_20 PK01556.3_3 PK01556.3_4 PK01556.3_5 PK01556.3_9 PK01560.7 PK01615.1 PK01616.1_2
PK01616.1_3 PK01616.3_2 PK01616.3_3 PK01641.1_5 PK01708.1 PK01718.1 PK01738.2 PK01898.3 PK01898.3_2 PK01913.1 PK01913.1_2 PK01946.1_2 PK01970.1_27 PK01978.1 PK02082.1 PK02172.1_5 PK02172.2 PK02212.3_2 PK02306.1_3 PK02380.1_2 PK02380.1_3 PK02419.1_2 PK02419.1_3 PK02419.2_2 PK02431.1
PK02488.1_3 PK02488.2 PK02488.2_2 PK02488.2_3 PK02510.13 PK02570.2_3 PK02601.4 PK02620.1 PK02658.1 PK02698.1 PK02713.3 PK02717.1 PK02836.1 PK02945.1 PK02987.2_63 PK02987.2_94 PK02987.4_106 PK02987.4_70 PK03012.1 PK03036.1 PK03054.1_2 PK03054.1_3 PK03098.1_5 PK03149.2 PK03153.1_2
PK03153.1_3 PK03235.1_2 PK03285.2 PK03304.2 PK03351.1 PK03351.1_2 PK03541.4 PK03541.5 PK03541.5_2 PK03568.1_4 PK03568.2_2 PK03634.2 PK03634.2_2 PK03854.2 PK03854.3 PK03854.4 PK03855.1 PK03886.1 PK03886.1_2 PK03920.1 PK03931.1 PK03988.1_3 PK03988.2_2 PK03996.1 PK04056.1_2
PK04067.1 PK04067.1_2 PK04107.1 PK04131.1 PK04145.1 PK04232.1 PK04256.10 PK04286.2 PK04326.3 PK04345.1 PK04356.1 PK04458.1 PK04534.1 PK04614.1 PK04644.1_3 PK04702.1_45 PK04705.2 PK04768.2_2 PK04768.2_3 PK04772.1_2 PK04896.1_2 PK04984.1 PK04984.2 PK05051.1 PK05145.1
PK05145.1_2 PK05158.1_7 PK05220.1 PK05254.1_2 PK05290.1 PK05342.2 PK05344.1 PK05417.2_2 PK05417.3_2 PK05417.4 PK05446.1_3 PK05562.1_3 PK05683.1_3 PK05829.1 PK05843.1_2 PK05843.1_3 PK05843.1_6 PK05843.4 PK05843.4_2 PK05843.4_3 PK06077.1_2 PK06149.1 PK06163.1 PK06211.1_2 PK06211.2_2
PK06212.1 PK06236.1 PK06385.1 PK06569.3 PK06614.4_126 PK06619.1 PK06711.1 PK06803.1_4 PK06803.2_3 PK06908.1_4 PK07040.2_3 PK07079.1_2 PK07079.2_2 PK07124.2_2 PK07150.1 PK07157.1_2 PK07236.1_2 PK07289.2 PK07352.1 PK07360.1 PK07410.1 PK07467.1 PK07481.1 PK07571.2 PK07621.1_3
PK07621.2_2 PK07623.1_2 PK07652.3 PK07691.2 PK07706.1 PK07721.1 PK07769.1_2 PK07769.1_3 PK07817.1_3 PK07838.1 PK07838.1_3 PK07838.2 PK07838.2_2 PK07918.1 PK07978.3 PK07978.3_2 PK08000.2 PK08031.1_3 PK08084.1 PK08109.1 PK08168.2_2 PK08252.2 PK08370.1_2 PK08497.1 PK08501.1_2
PK08688.1 PK08731.1_2 PK08835.1 PK08851.1 PK08873.1 PK08889.1_2 PK08889.2_2 PK08935.1_2 PK08939.1 PK08939.2 PK08992.1 PK09050.1 PK09197.2 PK09203.1 PK09210.1_4 PK09253.1_2 PK09298.1 PK09457.1_3 PK09564.3 PK09649.1_2 PK09702.1 PK09754.1 PK09900.2 PK09942.2 PK09996.1
PK10033.1 PK10033.1_2 PK10033.1_3 PK10061.3 PK10075.2 PK10111.1 PK10140.1 PK10140.1_2 PK10191.4_2 PK10269.3 PK10312.1 PK10339.1 PK10340.1 PK10390.1_2 PK10419.1 PK10419.1_2 PK10460.1_3 PK10460.2 PK10571.2 PK10586.1_3 PK10613.3 PK10623.1 PK10639.1_3 PK10639.2_2 PK10640.3
PK10643.2 PK10704.1 PK10798.1 PK10809.1 PK10836.9_3 PK10868.1 PK10887.1 PK10892.1 PK10935.1 PK10935.1_3 PK10935.4_4 PK10935.4_5 PK10967.1 PK10968.1_3 PK11018.1_37 PK11018.1_46 PK11025.1 PK11066.1_8 PK11074.2 PK11148.2_5 PK11175.1 PK11223.1 PK11224.2 PK11245.1 PK11261.5
PK11282.1 PK11309.1_2 PK11341.1 PK11433.2 PK11444.1_3 PK11444.2_3 PK11495.2 PK11526.1_4 PK11585.7 PK11587.1 PK11619.1_2 PK11721.1 PK11752.1 PK11752.2 PK11758.1_2 PK11758.1_3 PK11758.2_2 PK11758.2_3 PK11908.15 PK11962.3 PK11962.3_2 PK11996.1 PK11996.2 PK12007.5 PK12131.5_2
PK12213.1 PK12220.1_3 PK12220.1_4 PK12231.1 PK12245.1 PK12318.1 PK12387.1 PK12387.1_2 PK12492.1 PK12492.2 PK12617.1 PK12630.2 PK12630.2_2 PK12631.1 PK12834.1 PK12834.1_14 PK12911.1_3 PK12931.1 PK12931.1_4 PK12931.2 PK12931.2_2 PK12931.2_3 PK12956.3 PK12983.1 PK13008.1
PK13008.1_2 PK13089.1 PK13149.1_2 PK13268.3 PK13268.3_2 PK13287.1_3 PK13303.3 PK13384.1 PK13384.1_2 PK13408.2_2 PK13573.3 PK13614.1 PK13620.1_3 PK13620.1_4 PK13620.2_3 PK13620.2_4 PK13620.3_3 PK13620.3_4 PK13625.1 PK13754.1_4 PK13754.2 PK13762.2_4 PK13794.3 PK13862.1_5 PK13862.2
PK13918.1_2 PK13985.9 PK13985.9_2 PK14038.4 PK14088.2 PK14214.1_2 PK14233.3 PK14285.2 PK14296.1 PK14308.1_2 PK14360.1 PK14366.1_2 PK14464.1 PK14467.1 PK14536.1 PK14576.1 PK14630.1 PK14630.1_2 PK14634.1 PK14634.1_2 PK14673.1_4 PK14684.2 PK14684.3 PK14684.4 PK14684.4_3
PK14782.1 PK14782.1_5 PK14782.3 PK14782.3_3 PK14871.1 PK14889.1 PK14905.1 PK14905.2 PK15062.2 PK15062.2_2 PK15172.1 PK15203.1_3 PK15203.1_4 PK15293.1 PK15298.1 PK15307.1 PK15319.1_2 PK15341.1_2 PK15341.2 PK15491.1_7 PK15550.1 PK15550.1_2 PK15571.2 PK15571.2_2 PK15668.1
PK15668.1_2 PK15672.1 PK15705.1 PK15835.1 PK15836.1 PK15870.1 PK15987.1 PK15996.1_2 PK16098.1_2 PK16098.3 PK16109.1_2 PK16160.1 PK16259.2 PK16259.2_2 PK16299.1_190 PK16299.1_204 PK16299.1_270 PK16299.1_57 PK16299.1_84 PK16349.1 PK16431.1 PK16466.1_2 PK16466.1_4 PK16501.1 PK16615.1_2
PK16615.2_2 PK16683.1 PK16780.1_6 PK16840.1 PK16840.1_2 PK16893.1 PK16932.2 PK16932.3 PK16940.1_4 PK17021.1_5 PK17022.1 PK17073.1 PK17073.1_2 PK17117.1 PK17161.1 PK17161.1_2 PK17161.2 PK17161.2_2 PK17262.1 PK17282.1 PK17282.1_2 PK17326.1 PK17326.1_2 PK17369.1_76 PK17386.1
PK17397.1 PK17429.1 PK17445.3 PK17506.1 PK17506.1_2 PK17507.7 PK17513.1 PK17518.1_10 PK17518.1_13 PK17518.1_9 PK17524.2 PK17599.1 PK17736.1_2 PK17775.1 PK17794.1 PK17794.2 PK17794.2_2 PK17888.1_2 PK17888.1_4 PK17891.2 PK17891.2_2 PK17916.1 PK17951.1 PK17970.1 PK17970.1_2
PK17970.1_3 PK17970.1_5 PK18234.1 PK18273.1 PK18284.1 PK18387.2 PK18403.1 PK18403.1_2 PK18403.2 PK18403.2_2 PK18489.1 PK18530.1 PK18697.1 PK18697.1_2 PK18773.1 PK18838.1 PK18851.1_4 PK18851.2_2 PK18851.2_3 PK18860.2_4 PK18938.1 PK18992.1 PK19061.2 PK19061.2_2 PK19185.1
PK19215.1 PK19249.1 PK19364.1 PK19515.1 PK19629.1 PK19668.1 PK19767.1_2 PK19879.1 PK19982.1_4 PK20018.2_2 PK20018.3_2 PK20021.1 PK20070.1 PK20079.1_2 PK20143.1 PK20143.1_2 PK20176.1 PK20210.1_2 PK20237.1_2 PK20241.1_2 PK20366.1_6 PK20523.1 PK20536.1 PK20536.1_2 PK20536.1_3
PK20588.1 PK20645.2 PK20718.1 PK20840.1_2 PK20840.1_4 PK21201.1 PK21201.1_2 PK21201.1_3 PK21219.1_6 PK21256.1 PK21302.3 PK21465.1 PK21559.1 PK21633.1_2 PK21913.1 PK21958.1 PK21999.1 PK22066.8 PK22091.1 PK22131.1 PK22131.1_2 PK22131.1_3 PK22258.1 PK22380.1 PK22383.1_2
PK22383.1_3 PK22407.1 PK22437.1 PK22460.1_2 PK22529.1 PK22529.2 PK22580.1 PK22660.1_3 PK22660.2 PK22660.2_2 PK22848.1_5 PK22857.1 PK22904.1 PK23009.1_2 PK23009.1_3 PK23075.1_2 PK23179.1 PK23236.1 PK23310.1 PK23313.1 PK23313.1_3 PK23332.1_2 PK23480.1_3 PK23480.2 PK23480.2_2
PK23585.1 PK23631.1 PK23677.1 PK23750.1 PK23750.1_2 PK23780.1_3 PK23787.1_3 PK23859.1 PK23871.1 PK23968.1 PK23997.1 PK23997.1_2 PK24060.1_2 PK24085.1 PK24165.1 PK24167.1_2 PK24183.1 PK24201.1_4 PK24219.1_2 PK24284.1_2 PK24393.1 PK24393.1_2 PK24468.1_2 PK24694.1 PK24850.1
PK24898.1 PK25204.1_2 PK25205.1 PK25206.1_3 PK25226.1 PK25226.1_2 PK25287.1_2 PK25293.1_123 PK25552.1 PK25575.1 PK25673.1_2 PK25673.1_3 PK25828.1_2 PK25857.1 PK25865.1 PK26056.1 PK26164.1_3 PK26185.1 PK26251.1 PK26338.4 PK26352.1_2 PK26352.1_3 PK26658.1 PK26672.1 PK26754.1_2
PK26783.1 PK26783.1_2 PK26801.1 PK26837.1 PK26851.1 PK26851.1_2 PK26988.1 PK26988.1_2 PK27053.1_3 PK27129.1 PK27141.1_2 PK27145.1 PK27145.1_2 PK27266.1 PK27266.1_2 PK27368.1_3 PK27415.1_2 PK27671.1 PK27776.1 PK27776.1_4 PK27809.1 PK27977.1_4 PK28127.1 PK28191.1_3 PK28256.1
PK28297.1_2 PK28310.1 PK28445.1 PK28477.1 PK28477.1_2 PK28484.1 PK28565.1 PK28592.1 PK28599.1 PK28684.1_3 PK28711.1_2 PK28711.1_4 PK28824.1_2 PK28824.1_3 PK28828.1 PK29188.1 PK29188.1_2 PK29241.1 PK29474.1 PK29500.1 PK29503.1 PK29540.1 PK29624.1_4 PK29710.1_2 PK29772.1
PK29838.1_2
